Type VI secretion system in Aeoliella mucimassa Pan181

Genome GCF_007748035.1 (Planctomycetota); 11 of 25 orthologous groups present.

- TssA, Type VI secretion system cap component TssA/VasJ/EvfE, contains ImpA_N domain (COG3515): Pan181_RS21960 (WP_197528588.1, 348 aa)
- TssB, Type VI secretion system sheath component TssB/VipA/Hcp2 (COG3516): Pan181_RS21955 (WP_145250198.1, 170 aa)
- TssC, Type VI secretion system sheath component TssC/VipB (COG3517): Pan181_RS21950 (WP_145250195.1, 489 aa)
- TssD, Type VI secretion system tube protein TssD/Hcp (COG3157): Pan181_RS21940 (WP_145250189.1, 170 aa), Pan181_RS24705 (WP_145252459.1, 270 aa)
- TssE, Type VI secretion system baseplate component TssE (COG3518): Pan181_RS21935 (WP_145250186.1, 155 aa)
- TssF, Type VI secretion system baseplate component TssF/VasA (COG3519): Pan181_RS21930 (WP_145250183.1, 615 aa)
- TssG, Type VI secretion system baseplate component TssG (COG3520): Pan181_RS21925 (WP_145250180.1, 390 aa)
- TssI, Type VI secretion system spike component VgrG/TssI (COG3501): Pan181_RS21985 (WP_145250216.1, 1114 aa)
- TssK, Type VI secretion system baseplate component TssK/ImpJ/VasE (COG3522): Pan181_RS21920 (WP_145250177.1, 490 aa)
- TssL, Type VI secretion system membrane component TssL/VasF/DotU (COG3455): Pan181_RS21965 (WP_145250204.1, 205 aa)
- PAAR, Type VI secretion system tip component, contains N-terminal Pro-Ala-Ala-Arg (PAAR) domain (COG4104): Pan181_RS26695 (WP_261342260.1, 84 aa)
Not found in this genome: TssJ (COG3521), TssM (COG3523), TssN (COG6047), TssO (COG6048), Fha1 (COG3456), TagF (COG3913), TagJ (COG4455), TagO (COG6040), Tai4 (COG6045), Tsi6 (COG6042), Tsi6 (COG6043), TsiV (COG6046), Tae4 (COG6044), VasL (COG6041)
